Alloclostridium_intestinigallinarum_corn_gapFilled_adapted (ParkinsonLab/Chicken_microbiome): tRNA charging
Organism: Candidatus Alloclostridium intestinigallinarum
11 reactions and 11 genes.

- ATP + L-Asparagine + tRNA(Asn) <-> H+ + AMP + PPi + Asn-tRNA(Asn) in the cytosol. L-Asparagine:tRNA(Asn) ligase (AMP-forming) (EC 6.1.1.22), encoded by k141_1082_1282_2.
- ATP + L-Cysteine + tRNA(Cys) <-> H+ + AMP + PPi + L-Cysteinyl-tRNA(Cys) in the cytosol. L-Cysteine:tRNA(Cys) ligase (AMP-forming) (EC 6.1.1.16), encoded by k141_347_2_1189.
- ATP + L-Glutamine + tRNA(Gln) <-> H+ + AMP + PPi + Gln-tRNA(Gln) in the cytosol. L-Glutamine:tRNA(Gln) ligase (AMP-forming) (EC 6.1.1.18), encoded by k141_1017_5736_4120.
- ATP + Glycine + tRNA(Gly) -> H+ + AMP + PPi + Glycyl-tRNA(Gly) in the cytosol. Glycine:tRNA(Gly) ligase (AMP-forming) (EC 6.1.1.14), encoded by k141_388_1811_3163.
- ATP + L-Histidine + tRNA(His) <-> H+ + AMP + PPi + L-Histidyl-tRNA(His) in the cytosol. L-Histidine:tRNA(His) ligase (AMP-forming) (EC 6.1.1.21), encoded by k141_344_5195_4143.
- ATP + L-Methionine + tRNA(Met) <-> H+ + AMP + PPi + L-Methionyl-tRNA in the cytosol. L-Methionine:tRNAMet ligase (AMP-forming) (EC 6.1.1.10), encoded by k141_1299_1523_6.
- ATP + L-Serine + tRNA(Ser) <-> 2 H+ + AMP + PPi + L-Seryl-tRNA(Ser) in the cytosol. L-Serine:tRNA(Ser) ligase (AMP-forming) (EC 6.1.1.11), encoded by k141_614_30_1304.
- ATP + L-Threonine + tRNA(Thr) <-> 2 H+ + AMP + PPi + L-Threonyl-tRNA(Thr) in the cytosol. L-Threonine:tRNA(Thr) ligase (AMP-forming) (EC 6.1.1.3), encoded by k141_939_113_1756.
- ATP + L-Valine + tRNA(Val) <-> H+ + AMP + PPi + L-Valyl-tRNA(Val) in the cytosol. L-Valine:tRNAVal ligase (AMP-forming) (EC 6.1.1.9), encoded by k141_590_237_1304.
- ATP + L-Aspartate + tRNA(Asp) <-> H+ + AMP + PPi + L-Aspartyl-tRNA(Asp) in the cytosol. L-Aspartate:tRNA(Asp) ligase (AMP-forming) (EC 6.1.1.23), encoded by k141_344_4129_2354.
- ATP + L-Lysine + tRNA(Lys) <-> H+ + AMP + PPi + L-Lysine-tRNA (Lys) in the cytosol. Lysyl-tRNA synthetase (EC 6.1.1.6), encoded by k141_845_1582_428.